MapMan bin: RNA biosynthesis > RNA polymerase II-dependent transcription > transcription initiation > TFIIe basal transcription factor heterodimer > subunit alpha
Species: Asparagus officinalis
Database: MapMan bin assignment (PLAZA 5.0)
Identifier: 15.3.3.3.1
Parent bin: RNA biosynthesis > RNA polymerase II-dependent transcription > transcription initiation > TFIIe basal transcription factor heterodimer

Genes assigned to this bin (2):
- evm.TU.AsparagusV1_04.1770.V1.1
- evm.TU.AsparagusV1_10.1573.V1.1
